Lysine metabolism in Bacteroides thetaiotaomicron ERR2221312
Subsystem of AGORA2 Bacteroides thetaiotaomicron ERR2221312, a genome-scale metabolic model of Bacteroides thetaiotaomicron ERR2221312, version 2.01. It holds 7 reactions and 4 genes.

- LL-2,6-Diaminoheptanedioate + 2-Oxoglutarate ⇌ L-glutamate + Water + proton + 2,3,4,5-Tetrahydrodipicolinate in the cytosol. L,L-diaminopimelate aminotransferase (EC 2.6.1.83), encoded by ERR2221312.contigs.RAST.CDS.3387. MetaNetX MNXR33992.
- 2,3-Dihydrodipicolinate + proton + Nicotinamide adenine dinucleotide phosphate - reduced ⇌ Nicotinamide adenine dinucleotide phosphate + 2,3,4,5-Tetrahydrodipicolinate in the cytosol. Dihydrodipicolinate reductase (NADPH), reversible (EC 1.3.1.26), no gene assigned.
- LL-2,6-Diaminoheptanedioate ⇌ meso-2,6-Diaminoheptanedioate in the cytosol. diaminopimelate epimerase (EC 5.1.1.7), encoded by ERR2221312.contigs.RAST.CDS.3388. MetaNetX MNXR1432.
- meso-2,6-Diaminoheptanedioate + proton → Carbon dioxide + L-lysine in the cytosol. diaminopimelate decarboxylase (EC 4.1.1.20), encoded by ERR2221312.contigs.RAST.CDS.2536. MetaNetX MNXR1430.
- L-lysine ⇌ (3S)-3,6-Diaminohexanoate in the cytosol. Lysine 2,3-aminomutase (EC 5.4.3.2), encoded by ERR2221312.contigs.RAST.CDS.2064. MetaNetX MNXR3345.
- L-Aspartate 4-semialdehyde + Pyruvate → 2,3-Dihydrodipicolinate + 2 Water + proton in the cytosol. dihydrodipicolinate synthase (EC 4.3.3.7), no gene assigned. MetaNetX MNXR1557.
- L-2-Amino-6-oxopimelate → Water + proton + 2,3,4,5-Tetrahydrodipicolinate in the cytosol. L-2-Amino-6-oxopimelate conversion to 2,3,4,5-Tetrahydrodipicolinate (spontaneous), no gene assigned. MetaNetX MNXR15641.

Genes: ERR2221312.contigs.RAST.CDS.3387, ERR2221312.contigs.RAST.CDS.2536, ERR2221312.contigs.RAST.CDS.3388, ERR2221312.contigs.RAST.CDS.2064